DNA replication in Ehrlichia japonica

Class: Genetic information processing. Proteins placed by automatic annotation (unreviewed entries).

Member: ribonucleoside-diphosphate reductase (EC 1.17.4.1). Genes: EHF_0670 (X5GCA4), EHF_0402 (X5H4J4)
  a 2'-deoxyribonucleoside 5'-diphosphate + [thioredoxin]-disulfide + H2O = a ribonucleoside 5'-diphosphate + [thioredoxin]-dithiol [RHEA:23252]
